Folate biosynthesis in Enterococcus faecalis V583

Genome GCF_000007785.1 (Bacilli); 8 of 9 orthologous groups present.

- FolE, GTP cyclohydrolase I (COG0302; EC 3.5.4.16): EF_RS15430 (WP_002383148.1, 189 aa)
  GTP + H2O = 7,8-dihydroneopterin 3'-triphosphate + formate + H(+)
- NIF3, GTP cyclohydrolase II (COG0327; EC 3.5.4.16): EF_RS06670 (WP_002379409.1, 372 aa)
  GTP + H2O = 7,8-dihydroneopterin 3'-triphosphate + formate + H(+)
- PhoA, Alkaline phosphatase (COG1785; EC 3.1.3.1): EF_RS14100 (WP_002387323.1, 481 aa)
  a phosphate monoester + H2O = an alcohol + phosphate
- FolB, Dihydroneopterin aldolase (COG1539; EC 4.1.2.25): EF_RS15440 (WP_002354733.1, 120 aa)
  7,8-dihydroneopterin = 6-hydroxymethyl-7,8-dihydropterin + glycolaldehyde
- FolK, 7,8-dihydro-6-hydroxymethylpterin-pyrophosphokinase (COG0801; EC 2.7.6.3): EF_RS15435 (WP_002354734.1, 161 aa)
  6-hydroxymethyl-7,8-dihydropterin + ATP = (7,8-dihydropterin-6-yl)methyl diphosphate + AMP + H(+)
- FolP, Dihydropteroate synthase (COG0294; EC 2.5.1.15): EF_RS15420 (WP_002387594.1, 263 aa)
  (7,8-dihydropterin-6-yl)methyl diphosphate + 4-aminobenzoate = 7,8-dihydropteroate + diphosphate
- FolC, Folylpolyglutamate synthase/Dihydrofolate synthase (COG0285; EC 6.3.2.12;EC 6.3.2.17): EF_RS13880 (WP_002355117.1, 440 aa)
  7,8-dihydropteroate + L-glutamate + ATP = 7,8-dihydrofolate + ADP + phosphate + H(+); (6S)-5,6,7,8-tetrahydrofolyl-(gamma-L-Glu)(n) + L-glutamate + ATP = (6S)-5,6,7,8-tetrahydrofolyl-(gamma-L-Glu)(n+1) + ADP + phosphate + H(+)
- FolA, Dihydrofolate reductase (COG0262; EC 1.5.1.3): EF_RS01480 (WP_002386047.1, 196 aa), EF_RS07605 (WP_002360302.1, 164 aa)
  (6S)-5,6,7,8-tetrahydrofolate + NADP(+) = 7,8-dihydrofolate + NADPH + H(+)
Not found in this genome: FolE2 (COG1469)
